Organism: Rahnella contaminans. Proteins placed by automatic annotation (unreviewed entries).

Sub-pathway: glutaryl-CoA from L-lysine
Step 6 of 6: dihydrolipoyllysine-residue succinyltransferase (EC 2.3.1.61). Genes: odhB (GW579_13370, A0A6M2B5B5)
  N(6)-[(R)-dihydrolipoyl]-L-lysyl-[protein] + succinyl-CoA = N(6)-[(R)-S(8)-succinyldihydrolipoyl]-L-lysyl-[protein] + CoA [RHEA:15213]

Pathway: L-lysine degradation via saccharopine pathway (amino-acid degradation) in Rahnella contaminans.
